PanModel (Yeast-Species-GEMs, pan): Fructose and mannose metabolism
Organism: Saccharomyces cerevisiae S288C
18 reactions and 23 genes.

1. D-fructose 1-phosphate D-glyceraldehyde-3-phosphate-lyase (r_0322), EC 4.1.2.13
   D-fructose 1-phosphate <=> D-glyceraldehyde + dihydroxyacetone phosphate  (cytoplasm)
   Genes: FBA1

2. fructose-bisphosphate aldolase (r_0450), EC 4.1.2.13
   D-fructose 1,6-bisphosphate <=> dihydroxyacetone phosphate + glyceraldehyde 3-phosphate  (cytoplasm)
   Genes: FBA1

3. sedoheptulose 1,7-bisphosphate D-glyceraldehyde-3-phosphate-lyase (r_0990), EC 4.1.2.13
   sedoheptulose 1,7-bisphosphate <=> D-erythrose 4-phosphate + dihydroxyacetone phosphate  (cytoplasm)
   Genes: FBA1

4. triose-phosphate isomerase (r_1054), EC 5.3.1.1
   dihydroxyacetone phosphate <=> glyceraldehyde 3-phosphate  (cytoplasm)
   Genes: TPI1

5. D-sorbitol dehydrogenase (D-fructose producing) (r_0323), EC 1.1.1.14
   D-glucitol + NAD => D-fructose + H+ + NADH  (cytoplasm)
   Genes: SOR1 or Lipomyces_starkeyi@Seq_6408 or Stagonospora_nodorum@Seq_4313 or yHMPu5000034760_Lipomyces_kononenkoae@Seq_5338 or Stagonospora_nodorum@Seq_11779 or yHMPu5000041713_Debaryomyces_maramus@Seq_3738 or yHMPu5000034952_Citeromyces_siamensis@Seq_1126 or Metschnikowia_matae_maris@Seq_3069

6. hexokinase (D-fructose:ATP) (r_0533), EC 2.7.1.1
   ATP + D-fructose => ADP + D-fructose 6-phosphate + H+  (cytoplasm)
   Genes: NGK1 or HXK2

7. 6-phosphofructo-2-kinase (r_0090), EC 2.7.1.105
   ATP + D-fructose 6-phosphate => ADP + beta-D-fructose 2,6-bisphosphate + H+  (cytoplasm)
   Genes: PFK26 or PFK27

8. fructose-2,6-bisphosphate 2-phosphatase (r_0448), EC 3.1.3.46
   beta-D-fructose 2,6-bisphosphate + H2O => D-fructose 6-phosphate + phosphate  (cytoplasm)
   Genes: YLR345W or FBP26

9. mannose-6-phosphate isomerase (r_0723), EC 5.3.1.8
   D-mannose 6-phosphate <=> D-fructose 6-phosphate  (cytoplasm)
   Genes: PMI40

10. phosphofructokinase (r_0886), EC 2.7.1.11
   ATP + D-fructose 6-phosphate => ADP + D-fructose 1,6-bisphosphate + H+  (cytoplasm)
   Genes: PFK1

11. fructose-bisphosphatase (r_0449), EC 3.1.3.11
   D-fructose 1,6-bisphosphate + H2O => D-fructose 6-phosphate + phosphate  (cytoplasm)
   Genes: FBP1

12. dihydroxyacetone kinase (r_0354), EC 2.7.1.28, 2.7.1.29
   ATP + glycerone => ADP + dihydroxyacetone phosphate + H+  (cytoplasm)
   Genes: DAK2

13. hexokinase (D-glucose:ATP) (r_0534), EC 2.7.1.1, 2.7.1.2
   ATP + D-glucose => ADP + D-glucose 6-phosphate + H+  (cytoplasm)
   Genes: NGK1 or EMI2 or HXK2

14. hexokinase (D-mannose:ATP) (r_0535), EC 2.7.1.1
   ATP + D-mannose => ADP + D-mannose 6-phosphate + H+  (cytoplasm)
   Genes: NGK1 or HXK2

15. phosphomannomutase (r_0902), EC 5.4.2.8
   D-mannose 1-phosphate <=> D-mannose 6-phosphate  (cytoplasm)
   Genes: SEC53

16. L-sorbitol dehydrogenase (L-sorbose-producing) (r_0691), EC 1.1.1.14
   L-glucitol + NAD => H+ + L-sorbose + NADH  (cytoplasm)
   Genes: SOR1

17. mannose-1-phosphate guanylyltransferase (r_0722), EC 2.7.7.13
   D-mannose 1-phosphate + GTP + H+ => diphosphate + GDP-alpha-D-mannose  (cytoplasm)
   Genes: PSA1

18. phosphofructokinase (s7p) (r_0887), EC 2.7.1.11
   ATP + sedoheptulose 7-phosphate => ADP + H+ + sedoheptulose 1,7-bisphosphate  (cytoplasm)
   Genes: PFK1

Genes: PFK26, PFK27, FBA1, SOR1, Lipomyces_starkeyi@Seq_6408, Stagonospora_nodorum@Seq_4313, yHMPu5000034760_Lipomyces_kononenkoae@Seq_5338, Stagonospora_nodorum@Seq_11779, yHMPu5000041713_Debaryomyces_maramus@Seq_3738, yHMPu5000034952_Citeromyces_siamensis@Seq_1126, Metschnikowia_matae_maris@Seq_3069, DAK2, YLR345W, FBP26, FBP1, NGK1, HXK2, EMI2, PSA1, PMI40, PFK1, SEC53, TPI1